Sarg
Organism: Rattus norvegicus (translated from human by orthology)
Evidence: text mining, prediction, high-throughput screens or automatic expansion of pathway diagrams; not curated as such by hand
Identifier: Q499V8
Protein name: Specifically androgen-regulated gene protein

Text-mined or predicted regulation:
- Transcription factors without a cited paper, each regulates transcription of Sarg: A0A0G2JXN7, A6JIQ4, Batf, Bcl11a, Chd2, E2f6, Ebf1, Egr1, Ep300, Nfkb1, Pax5, Smc3, Sp1, Spi1, Tcf12, Zeb1 [ENCODE-distal]; Epas1, Fos, Gata3, Tfap2c [PAZAR, DoRothEA confidence D]; Foxa1, Hnf4a [ARACNe-GTEx, PAZAR, DoRothEA confidence D]; Gata2 [ENCODE-proximal]; Tal1 [ENCODE-proximal, PAZAR, DoRothEA confidence D]